(R)-pantothenate biosynthesis in Evansella cellulosilytica DSM 2522

Class: Cofactor biosynthesis. Proteins placed by automatic annotation (unreviewed entries).

Sub-pathway: (R)-pantoate from 3-methyl-2-oxobutanoate
Step 1 of 2: 3-methyl-2-oxobutanoate hydroxymethyltransferase (EC 2.1.2.11). Genes: panB (Bcell_1903, E6TZJ1)
  (6R)-5,10-methylene-5,6,7,8-tetrahydrofolate + 3-methyl-2-oxobutanoate + H2O = 2-dehydropantoate + (6S)-5,6,7,8-tetrahydrofolate [RHEA:11824]
Step 2 of 2: 2-dehydropantoate 2-reductase (EC 1.1.1.169). Genes: Bcell_2604 (E6TTU2), Bcell_1410 (E6TUB7)
  (R)-pantoate + NADP(+) = 2-dehydropantoate + NADPH + H(+) [RHEA:16233]

Sub-pathway: beta-alanine from L-aspartate
Step 1 of 1: aspartate 1-decarboxylase (EC 4.1.1.11). Genes: panD (Bcell_1905, E6TZJ3)
  L-aspartate + H(+) = beta-alanine + CO2 [RHEA:19497]

Sub-pathway: (R)-pantothenate from (R)-pantoate and beta-alanine
Step 1 of 1: pantoate--beta-alanine ligase (AMP-forming) (EC 6.3.2.1). Genes: panC (Bcell_1904, E6TZJ2)
  (R)-pantoate + beta-alanine + ATP = (R)-pantothenate + AMP + diphosphate + H(+) [RHEA:10912]
